Pathway: Nitrogen metabolism - Cystobacter fuscus
KEGG pathway cfus00910
Organism: Cystobacter fuscus (Prokaryotes > Bacteria > Myxococcota > Cystobacter)
Derived from the reference map by orthology, which does not show that the pathway is active here.
Class: Metabolism > Energy metabolism

The biological process of the nitrogen cycle is a complex interplay among many microorganisms catalyzing different reactions, where nitrogen is found in various oxidation states ranging from +5 in nitrate to -3 in ammonia. The core nitrogen cycle involves four reduction pathways and two oxidation pathways. Nitrogen fixation is the process of reducing atmospheric molecular nitrogen to ammonia, a biologically useful reduced form incorporated into amino acids and other vital compounds. The ability of fixing atmospheric nitrogen by the nitrogenase enzyme complex is present in restricted prokaryotes (diazotrophs). The other reduction pathways are assimilatory nitrate reduction and dissimilatory nitrate reduction both for conversion to ammonia, and denitrification. Denitrification is a respiration in which nitrate or nitrite is reduced as a terminal electron acceptor under low oxygen or anoxic conditions, producing gaseous nitrogen compounds (N2, NO and N2O) to the atmosphere. The two oxidation pathways are nitrification and anaerobic ammonium oxidation (anammox). Nitrification is the oxidation of ammonia (NH3) with oxygen into nitrite followed by the oxidation of nitrite into nitrate. The first step is performed by ammonia-oxidizing microorganisms (e.g., Nitrosomonas and Nitrosococcus) and the second step by nitrite-oxidizing microorganisms (e.g., Nitrobacter). Anammox is a biochemical process of oxidizing ammonium (NH4+) into dinitrogen gas (N2) using nitrite as an electron acceptor. It occurs in the anammoxosome, a membrane bound compartment inside the cytoplasm, of anammox bacteria (e.g., Planctomycetes).

Assimilatory nitrate reduction, nitrate => ammonia (module M00531, complete in this genome):
1. Nitrate <=> Nitrite. Nitrite + Acceptor + H2O <=> Nitrate + Reduced acceptor (R00798, EC 1.7.99.-). Catalysed by assimilatory nitrate reductase catalytic subunit: CYFUS_007464; nitrate reductase (cytochrome): CYFUS_003338.
2. Nitrite => Ammonia. Ammonia + 3 NAD+ + 2 H2O <=> Nitrite + 3 NADH + 3 H+ (R00787, EC 1.7.1.4). Catalysed by nitrite reductase [NAD(P)H] small subunit: CYFUS_007466; nitrite reductase [NAD(P)H] large subunit: CYFUS_007465. Alternatively: Ammonia + 3 NADP+ + 2 H2O <=> Nitrite + 3 NADPH + 3 H+ (R00789, EC 1.7.1.4). Catalysed by nitrite reductase [NAD(P)H] small subunit: CYFUS_007466; nitrite reductase [NAD(P)H] large subunit: CYFUS_007465.

Further reactions:
* Hydroxylamine => Nitrite. Hydroxylamine + H2O + 4 Ferricytochrome c <=> Nitrite + 4 Ferrocytochrome c + 5 H+ (R10164, EC 1.7.2.6). Catalysed by hydroxylamine dehydrogenase: CYFUS_008857.
* Nitric oxide => Nitrous oxide. 2 Nitric oxide + 2 Ferrocytochrome c + 2 H+ <=> Nitrous oxide + 2 Ferricytochrome c + H2O (R00294, EC 1.7.2.5). Catalysed by nitric oxide reductase subunit B: CYFUS_008621.
* Nitrate => Nitrite. 2 Ferrocytochrome + Nitrate <=> 2 Ferricytochrome + Nitrite + H2O (R03071, EC 1.9.6.1). Catalysed by nitrate reductase (cytochrome): CYFUS_003338.
* Nitrite => Ammonia. Ammonia + 2 H2O + 6 Ferricytochrome c <=> Nitrite + 6 Ferrocytochrome c + 6 H+ (R05712, EC 1.7.2.2). Catalysed by cytochrome c nitrite reductase small subunit: CYFUS_003339.
* Ammonia => L-Glutamine. ATP + L-Glutamate + Ammonia <=> ADP + Orthophosphate + L-Glutamine (R00253, EC 6.3.1.2). Catalysed by glutamine synthetase: CYFUS_007850, CYFUS_009668.
* L-Glutamate <=> Ammonia. L-Glutamate + NAD+ + H2O <=> 2-Oxoglutarate + Ammonia + NADH + H+ (R00243, EC 1.4.1.3). Catalysed by glutamate dehydrogenase (NAD(P)+): CYFUS_003704, CYFUS_008157.
* L-Glutamate <=> Ammonia. L-Glutamate + NADP+ + H2O <=> 2-Oxoglutarate + Ammonia + NADPH + H+ (R00248, EC 1.4.1.13, 1.4.1.3). Catalysed by glutamate dehydrogenase (NAD(P)+): CYFUS_003704, CYFUS_008157; glutamate synthase (NADPH) large chain: CYFUS_008719; glutamate synthase (NADPH) small chain: CYFUS_008718.
* L-Glutamine => L-Glutamate. 2 L-Glutamate + NADP+ <=> L-Glutamine + 2-Oxoglutarate + NADPH + H+ (R00114, EC 1.4.1.13). Catalysed by glutamate synthase (NADPH) large chain: CYFUS_008719; glutamate synthase (NADPH) small chain: CYFUS_008718.
* CO2 => HCO3-. HCO3- + H+ <=> CO2 + H2O (R10092, EC 4.2.1.1). Catalysed by carbonic anhydrase: CYFUS_004648, CYFUS_004724; carbonic anhydrase: CYFUS_005066.
* 2-Nitropropane => Nitrite. Ethylnitronate + Oxygen + Reduced FMN <=> Acetaldehyde + Nitrite + FMN + H2O (R00025, EC 1.13.12.16). Catalysed by nitronate monooxygenase: CYFUS_009869.
* Nitrile => Ammonia. Nitrile + 2 H2O <=> Carboxylate + Ammonia (R00540, EC 3.5.5.1). Catalysed by nitrilase: CYFUS_000174, CYFUS_005834, CYFUS_008412.

Compounds on the reference map, across all species:
Oxygen; CO2; Ammonia; L-Glutamate; Formate; L-Glutamine; Nitrite; Carbamoyl phosphate; Hydroxylamine; Nitrate; HCO3-; Formamide; Nitric oxide; Nitrogen; Nitrile; Nitrous oxide; Cyanate; Carbamate; Hydrazine; Nitroalkane

Modules complete in this genome:
* Assimilatory nitrate reduction, nitrate => ammonia (M00531)

Related pathways:
* Arginine biosynthesis; Alanine, aspartate and glutamate metabolism; Cyanoamino acid metabolism; Glyoxylate and dicarboxylate metabolism; Methane metabolism
